Organism: Zoysia japonica ssp. nagirizaki
Source: MapMan bin assignment (PLAZA 5.0)

Genes assigned to this bin (11):
Zjn_sc00013.1.g08860.1.am.mk, Zjn_sc00050.1.g03400.1.sm.mk, Zjn_sc00014.1.g00850.1.am.mk, Zjn_sc00154.1.g00230.1.sm.mkhc, Zjn_sc00038.1.g03220.1.am.mkhc, Zjn_sc00018.1.g06370.1.sm.mkhc, Zjn_sc00091.1.g00800.1.am.mk, Zjn_sc00040.1.g00520.1.sm.mk, Zjn_sc00009.1.g11260.1.am.mk, Zjn_sc00007.1.g05200.1.sm.mk, Zjn_sc00039.1.g04430.1.sm.mkhc

MapMan bin: Solute transport > carrier-mediated transport > APC superfamily > NCS-2 family > solute transporter (NAT)
Identifier: 24.2.3.3.2
Parent bin: Solute transport > carrier-mediated transport > APC superfamily > NCS-2 family
